GMP biosynthesis in Sporisorium graminicola

Class: Purine metabolism. Proteins placed by automatic annotation (unreviewed entries).

Sub-pathway: GMP from XMP (L-Gln route)
Step 1 of 1: GMP synthase (glutamine-hydrolyzing) (EC 6.3.5.2). Genes: EX895_001486 (A0A4U7KY02)
  XMP + L-glutamine + ATP + H2O = GMP + L-glutamate + AMP + diphosphate + 2 H(+) [RHEA:11680]
